One subsystem of EMBL GEMs Marinobacterium jannaschii DSM 6295, a genome-scale metabolic model of Marinobacterium jannaschii DSM 6295: 4 reactions and 4 genes.
The model file names no subsystems; reactions are grouped by the subsystem or pathway that their identifiers have in BiGG, VMH, KEGG or MetaCyc, so a group may be only a fragment of its pathway.

reaction | equation | compartment | EC | gene rule | PMID
Glycine C acetyltransferase  irreversible | L-2-Amino-3-oxobutanoate + Coenzyme A -> Acetyl-CoA + Glycine | cytosol | 2.3.1.37 | WP_027857392.1 | -
HSDx | L-Homoserine + Nicotinamide adenine dinucleotide <-> L-Aspartate 4-semialdehyde + H+ + Nicotinamide adenine dinucleotide - reduced | cytosol | 1.1.1.3 | WP_027858895.1 | -
L-allo-Threonine Aldolase | L-Allo-threonine -> Acetaldehyde + Glycine | cytosol | 4.1.2.5 | WP_027858992.1 | -
Threonine aldolase | L-Threonine -> Acetaldehyde + Glycine | cytosol | 4.1.2.5 | WP_027857622.1 or WP_027858992.1 | -

Subsystem: Glycine, serine, alanine, and threonine metabolism